Organism: Dokdonella koreensis DS-123, genome GCF_001632775.1 (Gammaproteobacteria); 7 of 12 orthologous groups of one pathway present.

- ribA, GTP cyclohydrolase II (COG0807; EC 3.5.4.25): I596_RS02960 (WP_067643965.1, 362 aa)
  GTP + 4 H2O = 2,5-diamino-6-hydroxy-4-(5-phosphoribosylamino)-pyrimidine + formate + 2 phosphate + 3 H(+)
- RibD1, Diaminohydroxyphosphoribosylaminopyrimidine deaminase (COG0117; EC 3.5.4.26): I596_RS02950 (WP_067651356.1, 358 aa)
  2,5-diamino-6-hydroxy-4-(5-phosphoribosylamino)-pyrimidine + H2O + H(+) = 5-amino-6-(5-phospho-D-ribosylamino)uracil + NH4(+)
- RibD2, 5-amino-6-(5-phosphoribosylamino)uracil reductase (COG1985; EC 1.1.1.193): I596_RS02950 (WP_067651356.1, 358 aa)
  5-amino-6-(5-phospho-D-ribitylamino)uracil + NADP(+) = 5-amino-6-(5-phospho-D-ribosylamino)uracil + NADPH + H(+)
- RibB, 3,4-dihydroxy-2-butanone 4-phosphate synthase (COG0108; EC 4.1.99.12): I596_RS02960 (WP_067643965.1, 362 aa)
  D-ribulose 5-phosphate = (2S)-2-hydroxy-3-oxobutyl phosphate + formate + H(+)
- RibE, 6,7-dimethyl-8-ribityllumazine synthase (COG0054; EC 2.5.1.78): I596_RS02965 (WP_067643968.1, 154 aa)
  (2S)-2-hydroxy-3-oxobutyl phosphate + 5-amino-6-(D-ribitylamino)uracil = 6,7-dimethyl-8-(1-D-ribityl)lumazine + phosphate + 2 H2O + H(+)
- RibC, Riboflavin synthase (COG0307; EC 2.5.1.9): I596_RS02955 (WP_067643962.1, 202 aa)
  2 6,7-dimethyl-8-(1-D-ribityl)lumazine + H(+) = 5-amino-6-(D-ribitylamino)uracil + riboflavin
- RibF1, FAD synthase (COG0196; EC 2.7.7.2): I596_RS10880 (WP_067647642.1, 319 aa)
  FMN + ATP + H(+) = FAD + diphosphate
Not found in this genome: gch3 (COG2429), ArfB (COG1402), RibCA (COG1731), RifK (COG1339), RibL (COG0615)

Pathway or system: Riboflavin/FAD biosynthesis.
